CTP biosynthesis via salvage pathway in Heyndrickxia camelliae

Class: Pyrimidine metabolism. Proteins placed by automatic annotation (unreviewed entries).

Sub-pathway: CTP from cytidine
Step 1 of 3: uridine/cytidine kinase (EC 2.7.1.48). Genes: udk (CWO92_10455, A0A2N3LKV8)
  cytidine + ATP = CMP + ADP + H(+) [RHEA:24674]
  uridine + ATP = UMP + ADP + H(+) [RHEA:16825]
